galactolipid synthesis, prokaryotic pathway in Chlorella ohadii
Subsystem of Chlorella Ohadii GEM (fayazsoleymani/c_ohadii_GEM), a genome-scale metabolic model of Chlorella ohadii. It holds 10 reactions and 2 genes.
The model file names no subsystems; reactions are grouped by the subsystem or pathway that their identifiers have in BiGG, VMH, KEGG or MetaCyc, so a group may be only a fragment of its pathway.

1. monogalactosyldiacylglycerol synthase
   [GL0201] DG(18:1(9Z)/16:0), prokaryotic [chloroplast] + UDP-alpha-D-galactose [chloroplast] + 6.71957e-05 prot_KAI7843901.1 [0] → [GL0501] MGDG(18:1(9Z)/16:0), prokaryotic [chloroplast] + H+ [chloroplast] + UDP [chloroplast]
   Genes: KAI7838470.1

2. digalactosyldiacylglycerol synthase
   [GL0501] MGDG(18:1(9Z)/16:0), prokaryotic + UDP-alpha-D-galactose → [GL0501] DGDG(18:1(9Z)/16:0), prokaryotic + H+ + UDP  (chloroplast)
   Genes: KAI7836746.1

3. monogalactosyldiacylglycerol synthase
   [GL0201] DG(18:0/16:0), prokaryotic [chloroplast] + UDP-alpha-D-galactose [chloroplast] + 0.000197842 prot_KAI7843901.1 [0] → [GL0501] MGDG(18:0/16:0), prokaryotic [chloroplast] + H+ [chloroplast] + UDP [chloroplast]
   Genes: KAI7838470.1

4. digalactosyldiacylglycerol synthase
   [GL0501] MGDG(18:0/16:0), prokaryotic [chloroplast] + UDP-alpha-D-galactose [chloroplast] + 0.000105019 prot_KAI7845853.1 [0] → [GL0501] DGDG(18:0/16:0), prokaryotic [chloroplast] + H+ [chloroplast] + UDP [chloroplast]
   Genes: KAI7836746.1

5. digalactosyldiacylglycerol synthase
   [GL0501] MGDG(18:1(9Z)/16:1(7Z)), prokaryotic + UDP-alpha-D-galactose → [GL0501] DGDG(18:1(9Z)/16:1(7Z)), prokaryotic + H+ + UDP  (chloroplast)
   Genes: KAI7836746.1

6. digalactosyldiacylglycerol synthase
   [GL0501] MGDG(18:1(9Z)/16:2(7Z,10Z)), prokaryotic + UDP-alpha-D-galactose → [GL0501] DGDG(18:1(9Z)/16:2(7Z,10Z)), prokaryotic + H+ + UDP  (chloroplast)
   Genes: KAI7836746.1

7. digalactosyldiacylglycerol synthase
   [GL0501] MGDG(18:1(9Z)/16:3(7Z,10Z,13Z)), prokaryotic + UDP-alpha-D-galactose → [GL0501] DGDG(18:1(9Z)/16:3(7Z,10Z,13Z)), prokaryotic + H+ + UDP  (chloroplast)
   Genes: KAI7836746.1

8. digalactosyldiacylglycerol synthase
   [GL0501] MGDG(18:2(9Z,12Z)/16:4(4Z,7Z,10Z,13Z)), prokaryotic [chloroplast] + UDP-alpha-D-galactose [chloroplast] + 4.17337e-05 prot_KAI7845853.1 [0] → [GL0501] DGDG(18:2(9Z,12Z)/16:4(4Z,7Z,10Z,13Z)), prokaryotic [chloroplast] + H+ [chloroplast] + UDP [chloroplast]
   Genes: KAI7836746.1

9. digalactosyldiacylglycerol synthase
   [GL0501] MGDG(18:2(9Z,12Z)/16:4(4Z,7Z,10Z,13Z)), prokaryotic + UDP-alpha-D-galactose → [GL0501] DGDG(18:2(9Z,12Z)/16:4(4Z,7Z,10Z,13Z)), prokaryotic + H+ + UDP  (chloroplast)
   Genes: KAI7836746.1 Closed in the default model.

10. digalactosyldiacylglycerol synthase_cytoplasm
   UDP-alpha-D-galactose + [GL0501] MGDG(18:2(9Z,12Z)/16:4(4Z,7Z,10Z,13Z)), prokaryotic → UDP + H+ + [GL0501] DGDG(18:2(9Z,12Z)/16:4(4Z,7Z,10Z,13Z)), prokaryotic  (cytoplasm)
   Genes: KAI7836746.1 Closed in the default model.